Organism: Asparagus officinalis
Source: MapMan bin assignment (PLAZA 5.0)

Subgroup 1 (5):
evm.TU.AsparagusV1_01.2835.V1.1 evm.TU.AsparagusV1_05.1718.V1.1 evm.TU.AsparagusV1_05.202.V1.1 evm.TU.AsparagusV1_05.2677.V1.1 evm.TU.AsparagusV1_08.2959.V1.1

Regulatory protein (9):
evm.TU.AsparagusV1_03.2346.V1.1 evm.TU.AsparagusV1_03.289.V1.1 evm.TU.AsparagusV1_04.1144.V1.1 evm.TU.AsparagusV1_04.3136.V1.1 evm.TU.AsparagusV1_05.1325.V1.1 evm.TU.AsparagusV1_07.2597.V1.1 evm.TU.AsparagusV1_08.31.V1.1 evm.TU.AsparagusV1_08.362.V1.1 evm.TU.AsparagusV1_Unassigned.953.V1.1

MapMan bin: RNA processing > RNA 3'-end processing > mRNA polyadenylation > poly(A) RNA polymerase activity
Identifier: 16.3.1.1
Parent bin: RNA processing > RNA 3'-end processing > mRNA polyadenylation
Child terms with annotated genes: RNA processing > RNA 3'-end processing > mRNA polyadenylation > poly(A) RNA polymerase activity > poly(A) RNA polymerase (5); RNA processing > RNA 3'-end processing > mRNA polyadenylation > poly(A) RNA polymerase activity > poly(A) RNA polymerase regulatory protein (9)
